# Chromatin organisation > post-translational histone modification > histone deacetylation > HD1 histone deacetylase family > class-I histone deacetylase activities > SNL-HDA19 histone deacetylase complex > deacetylase component HDA19

Organism: Zoysia japonica ssp. nagirizaki
Source: MapMan bin assignment (PLAZA 5.0)

Genes assigned to this bin (5):
Zjn_sc00008.1.g06540.1.sm.mkhc, Zjn_sc00045.1.g00680.1.sm.mkhc, Zjn_sc00138.1.g00440.1.sm.mkhc, Zjn_sc00081.1.g00850.1.sm.mkhc, Zjn_sc00069.1.g02790.1.sm.mkhc

Identifier: 12.3.2.1.1.2.1
Parent bin: Chromatin organisation > post-translational histone modification > histone deacetylation > HD1 histone deacetylase family > class-I histone deacetylase activities > SNL-HDA19 histone deacetylase complex
